Phosphatidylserine biosynthesis in Cavia porcellus

Class: Phospholipid metabolism. Proteins placed by automatic annotation (unreviewed entries).

Member: L-serine-phosphatidylethanolamine phosphatidyltransferase (EC 2.7.8.29). Genes: Ptdss2 (H0VDC3)
  a 1,2-diacyl-sn-glycero-3-phosphoethanolamine + L-serine = a 1,2-diacyl-sn-glycero-3-phospho-L-serine + ethanolamine [RHEA:27606]
  1-(1Z-octadecenyl)-2-(5Z,8Z,11Z,14Z- eicosatetraenoyl)-sn-glycero-3-phosphoethanolamine + L-serine = 1-(1Z-octadecenyl)-2-(5Z,8Z,11Z,14Z-eicosatetraenoyl)-sn-glycero-3-phospho-L-serine + ethanolamine [RHEA:41604]
  1-hexadecanoyl-2-(9Z-octadecenoyl)-sn-glycero-3-phosphoethanolamine + L-serine = 1-hexadecanoyl-2-(9Z-octadecenoyl)-sn-glycero-3-phospho-L-serine + ethanolamine [RHEA:41484]
  1-octadecanoyl-2-(9Z-octadecenoyl)-sn-glycero-3-phosphoethanolamine + L-serine = 1-octadecanoyl-2-(9Z-octadecenoyl)-sn-glycero-3-phospho-L-serine + ethanolamine [RHEA:40795]
  1-(1Z-octadecenyl)-2-(4Z,7Z,10Z,13Z,16Z,19Z-docosahexaenoyl)-sn-glycero-3-phosphoethanolamine + L-serine = 1-(1Z-octadecenyl)-2-(4Z,7Z,10Z,13Z,16Z,19Z-docosahexaenoyl)-sn-glycero-3-phospho-L-serine + ethanolamine [RHEA:41496]
  1-octadecanoyl-2-(5Z,8Z,11Z,14Z)-eicosatetraenoyl-sn-glycero-3-phosphoethanolamine + L-serine = 1-octadecanoyl-2-(5Z,8Z,11Z,14Z)-eicosatetraenoyl-sn-glycero-3-phosphoserine + ethanolamine [RHEA:41500]
  1-hexadecanoyl-2-(4Z,7Z,10Z,13Z,16Z,19Z-docosahexaenoyl)-sn-glycero-3-phosphoethanolamine + L-serine = 1-hexadecanoyl-2-(4Z,7Z,10Z,13Z,16Z,19Z-docosahexaenoyl)-sn-glycero-3-phosphoserine + ethanolamine [RHEA:41488]
  1-(1Z-octadecenyl)-2-(9Z-octadecenoyl)-sn-glycero-3-phosphoethanolamine + L-serine = 1-(1Z-octadecenyl)-2-(9Z-octadecenoyl)-sn-glycero-3-phospho-L-serine + ethanolamine [RHEA:41600]
  1-octadecanoyl-2-(4Z,7Z,10Z,13Z,16Z,19Z-docosahexaenoyl)-sn-glycero-3-phosphoethanolamine + L-serine = 1-octadecanoyl-2-(4Z,7Z,10Z,13Z,16Z,19Z-docosahexaenoyl)-sn-glycero-3-phosphoserine + ethanolamine [RHEA:41492]
Member: L-serine-phosphatidylethanolamine phosphatidyltransferase (EC 2.7.8.29). Genes: Ptdss1 (H0V101)
  a 1,2-diacyl-sn-glycero-3-phosphoethanolamine + L-serine = a 1,2-diacyl-sn-glycero-3-phospho-L-serine + ethanolamine [RHEA:27606]
  a 1,2-diacyl-sn-glycero-3-phosphocholine + L-serine = a 1,2-diacyl-sn-glycero-3-phospho-L-serine + choline [RHEA:45088]
